Isoleucine, leucine, valine biosynthesis in Methanospirillum hungatei JF-1

Genome GCF_000013445.1 (Euryarchaeota); 10 of 11 orthologous groups present.

- IlvA, Threonine deaminase (COG1171; EC 4.3.1.19): MHUN_RS10075 (WP_011448912.1, 410 aa)
- IlvB, Acetolactate synthase large subunit (COG0028; EC 2.2.1.6): MHUN_RS03320 (WP_011447670.1, 591 aa), MHUN_RS06530 (WP_011448264.1, 563 aa)
- IlvH, Acetolactate synthase small subunit (COG0440; EC 2.2.1.6): MHUN_RS06525 (WP_011448263.1, 167 aa)
- IlvC, Ketol-acid reductoisomerase (COG0059; EC 1.1.1.86): MHUN_RS06545 (WP_011448267.1, 331 aa)
- IlvD, Dihydroxyacid dehydratase (COG0129; EC 4.2.1.9): MHUN_RS00725 (WP_048067168.1, 547 aa)
- LeuA, Isopropylmalate synthase (COG0119; EC 2.3.3.13): MHUN_RS06535 (WP_048067840.1, 503 aa), MHUN_RS09400 (WP_011448786.1, 393 aa)
- LeuC, 3-isopropylmalate dehydratase large subunit (COG0065; EC 4.2.1.33): MHUN_RS09395 (WP_011448785.1, 404 aa), MHUN_RS12285 (WP_011449323.1, 417 aa)
- LeuD, 3-isopropylmalate dehydratase small subunit (COG0066; EC 4.2.1.33): MHUN_RS09390 (WP_011448784.1, 162 aa), MHUN_RS12290 (WP_011449324.1, 162 aa)
- IlvE, Branched-chain amino acid aminotransferase (COG0115; EC 2.6.1.42): MHUN_RS03535 (WP_048067255.1, 288 aa)
- AspB, Alanine aminotransferase (COG0436; EC 2.6.1.2): MHUN_RS04760 (WP_011447940.1, 367 aa), MHUN_RS07625 (WP_011448462.1, 446 aa), MHUN_RS12880 (WP_048067531.1, 403 aa), MHUN_RS12905 (WP_011449436.1, 377 aa), MHUN_RS15380 (WP_011449888.1, 382 aa)
Not found in this genome: TyrB (COG1448)
